DNA replication in Enterococcus quebecensis

Class: Genetic information processing. Proteins placed by automatic annotation (unreviewed entries).

Member: ribonucleoside-diphosphate reductase (EC 1.17.4.1). Genes: BCR23_12705 (A0A1E5GPR1), BCR23_12710 (A0A1E5GPS1)
  a 2'-deoxyribonucleoside 5'-diphosphate + [thioredoxin]-disulfide + H2O = a ribonucleoside 5'-diphosphate + [thioredoxin]-dithiol [RHEA:23252]
